Malonyl-CoA biosynthesis in Deinococcus proteolyticus MRP

Class: Lipid metabolism. Proteins placed by automatic annotation (unreviewed entries).

Sub-pathway: malonyl-CoA from acetyl-CoA
Step 1 of 1: biotin carboxylase (EC 6.3.4.14). Genes: Deipr_1352 (F0RJ64)
  N(6)-biotinyl-L-lysyl-[protein] + hydrogencarbonate + ATP = N(6)-carboxybiotinyl-L-lysyl-[protein] + ADP + phosphate + H(+) [RHEA:13501]
Step 1 of 1: acetyl-CoA carboxytransferase (EC 2.1.3.15). Genes: accA (Deipr_1629, F0RKQ5), accD (Deipr_1630, F0RKQ6)
  N(6)-carboxybiotinyl-L-lysyl-[protein] + acetyl-CoA = N(6)-biotinyl-L-lysyl-[protein] + malonyl-CoA [RHEA:54728]
